One subsystem of EMBL GEMs Roseovarius nanhaiticus DSM 29590, a genome-scale metabolic model of Roseovarius nanhaiticus DSM 29590: 16 reactions and 7 genes.
The model file names no subsystems; reactions are grouped by the subsystem or pathway that their identifiers have in BiGG, VMH, KEGG or MetaCyc, so a group may be only a fragment of its pathway.

- NAD+ + 3-Hydroxypimelyl-CoA ⇌ H+ + NADH + 3-Oxopimeloyl-CoA in the cytosol. 3-hydroxypimeloyl-CoA dehydrogenase (EC 1.1.1.35), encoded by WP_076532225.1 or WP_076534594.1.
- CoA + 3-Oxopimeloyl-CoA ⇌ Acetyl-CoA + 5 H+ + Glutaryl-CoA in the cytosol. Oxopimelylcoa:glutarylcoa acyltransferase (EC 2.3.1.16), encoded by WP_076532779.1.
- H2O + NAD+ + Benzaldehyde → 2 H+ + NADH + Benzoate in the cytosol. Benzaldehyde dehydrogenase (EC 1.2.1.29), encoded by WP_076530574.1.
- FADH2 + E-Phenylitaconyl-CoA → FAD + Benzylsuccinyl-CoA in the cytosol. Benzylsuccinyl-CoA dehydrogenase, no gene assigned.
- Succinyl-CoA + Benzylsuccinate ⇌ Succinate + Benzylsuccinyl-CoA in the cytosol. Benzylsuccinate CoA-transferase (EC 2.8.3.15), no gene assigned.
- 4-Hydroxybenzoate + Succinyl-CoA ⇌ Succinate + 4 hydroxybenoyl CoA in the cytosol. Succinyl:4-hydroxybenzoate CoA transferase, no gene assigned.
- 6 H+ + 4 hydroxybenoyl CoA + Ferredoxin (reduced form 4:2) → H2O + Benzoyl-CoA + Ferredoxin (oxidized form 4:2) in the cytosol. 4-hydroxybenzoylCoA reducatse, encoded by WP_076532877.1 and WP_076532881.1 and WP_076533064.1.
- 6 H+ [periplasm] + Benzoyl-CoA [cytosol] + Ferredoxin (reduced form 4:2) [cytosol] ⇌ 4 H+ [cytosol] + Cyclohexa-1,5-dienecarbonyl-CoA [cytosol] + Ferredoxin (oxidized form 4:2) [cytosol]. BenzoylCoA reductase (Ech associated, periplasm) 6 protons, no gene assigned.
- H2O + Cyclohexa-1,5-dienecarbonyl-CoA ⇌ 6-Hydroxycyclohex-1-ene-1-carboxyl-CoA in the cytosol. Cyclohexa-1,5-dienecarbonyl-CoA hydro-lyase (EC 4.2.1.100), no gene assigned.
- NAD+ + 6-Hydroxycyclohex-1-ene-1-carboxyl-CoA ⇌ 5 H+ + NADH + 6-oxocyclohex-1-ene-1-carboxyl-CoA in the cytosol. 6-hydroxycyclohex-1-ene-1-carbonyl CoA dehydrogenase (EC 1.1.1.368), no gene assigned.
- CoA + 4 H+ + O-Succinylbenzoyl-CoA ⇌ Succinyl-CoA + Benzoyl-CoA in the cytosol. Benzoylsuccinyl-CoA thiolase, no gene assigned.
- Fumarate + Toluene ⇌ Benzylsuccinate in the cytosol. Benzylsuccinate synthase (EC 4.1.99.11), no gene assigned.
- 3-Hydroxypimelyl-CoA → 4 H+ + 2 H2O + 6-oxocyclohex-1-ene-1-carboxyl-CoA in the cytosol. 6-oxo-cyclohex-1-ene-carbonyl-CoA hydrolase (EC 3.7.1.21), no gene assigned.
- H2O + E-Phenylitaconyl-CoA ⇌ (Hydroxymethylphenyl)succinyl-CoA in the cytosol. Phenylitaconyl-CoA hydratase (EC 4.2.1.-), no gene assigned.
- NAD+ + (Hydroxymethylphenyl)succinyl-CoA ⇌ H+ + NADH + O-Succinylbenzoyl-CoA in the cytosol. 2-[hydroxy(phenyl)methyl]-succinyl-CoA dehydrogenase, no gene assigned.
- H2O + NAD+ + 4-Hydroxybenzaldehyde → 4-Hydroxybenzoate + 2 H+ + NADH in the cytosol. VNDH 2 (EC 1.2.1.64), encoded by WP_076530574.1.

Subsystem: Aromatic Compound degradation